# Cobalamin transport and metabolism - Rasiella rasia
KEGG pathway mgel04980
Organism: Rasiella rasia (Prokaryotes > Bacteria > Bacteroidota > Rasiella)
Projected from a reference pathway through KEGG orthologs, so not all of it need apply to this organism.
Only part of this genome's gene assignments is listed here.
Class: Organismal Systems > Digestive system

## Interactions and regulation (reference wiring, genes placed by orthology)
  Cobamide coenzyme activates scpA.
  Cobamide coenzyme binds meaB.
  meaB binds scpA.

## Genes
  scpA (G5B37_00365): methylmalonyl-CoA mutase [K01847; EC 5.4.99.2]
  meaB (G5B37_13745): GTPase [K07588; EC 3.6.5.-]
